Pathway: Streptomycin biosynthesis - Enterobacter dykesii
KEGG pathway edy00521
Organism: Enterobacter dykesii (Prokaryotes > Bacteria > Enterobacteria > Enterobacter)
Genes are placed on KEGG's reference pathway by orthology. The organism may not use every step.
Class: Metabolism > Biosynthesis of other secondary metabolites

Streptomycin is an aminocyclitol-aminoglycoside antibiotic produced by Streptomyces griseus. Streptomycin consists of aminocyclitol (streptidine), 6-deoxyhexose (streptose), and N-methyl-L-glucosamine moieties, which are formed by independent biosynthetic pathways. All of the moieties are derived from D-glucose. The streptidine moiety is synthesized via myo-inositol, which is then oxidized at C-1 and transaminated to give scyllo-inosamine. After phosphorylation, the compound is transamidinated by arginine. The same procedure is repeated at the C-3 position. The streptose moiety is made from D-glucose via a dTDP-glucose pathway. The exact biosynthetic route for the N-methyl-L-glucosamine moiety is unknown, though the biosynthetic gene cluster have been proposed.

## dTDP-L-Rha biosynthesis, Glc-1P => dTDP-L-Rha (module M00793, partly present)
Step 1: D-Glucose 1-phosphate => dTDP-glucose. dTTP + D-Glucose 1-phosphate <=> Diphosphate + dTDP-glucose (R02328, EC 2.7.7.24). Catalysed by glucose-1-phosphate thymidylyltransferase: rfbA (F0320_14100).
Step 2: dTDP-glucose => dTDP-4-oxo-6-deoxy-D-glucose. dTDP-glucose <=> dTDP-4-oxo-6-deoxy-D-glucose + H2O (R06513, EC 4.2.1.46). Catalysed by dTDP-glucose 4,6-dehydratase: rfbB (F0320_14105).
Step 3: dTDP-4-oxo-6-deoxy-D-glucose <=> dTDP-4-dehydro-beta-L-rhamnose (R06514, EC 5.1.3.13). Catalysed by dTDP-4-dehydrorhamnose 3,5-epimerase: rfbC (F0320_14095).
Step 4: dTDP-4-dehydro-beta-L-rhamnose => dTDP-L-rhamnose. Reaction R02777. No gene is listed for this step.

## Further reactions
D-Glucose 1-phosphate <=> D-Glucose 6-phosphate (R08639, EC 5.4.2.2). Catalysed by phosphoglucomutase: pgm (F0320_05790).
1D-myo-Inositol 3-phosphate => myo-Inositol. 1D-myo-Inositol 3-phosphate + H2O <=> myo-Inositol + Orthophosphate (R01187, EC 3.1.3.25). Catalysed by myo-inositol-1(or 4)-monophosphatase: suhB (F0320_16090).
myo-Inositol => 2,4,6/3,5-Pentahydroxycyclohexanone. myo-Inositol + NAD+ <=> 2,4,6/3,5-Pentahydroxycyclohexanone + NADH + H+ (R01183, EC 1.1.1.18). Catalysed by myo-inositol 2-dehydrogenase / D-chiro-inositol 1-dehydrogenase: iolG (F0320_15900).
D-Glucose => D-Glucose 6-phosphate. ATP + D-Glucose <=> ADP + D-Glucose 6-phosphate (R00299, EC 2.7.1.2). Catalysed by glucokinase: glk (F0320_15460).
